Hexose metabolism in Shewanella oneidensis MR-1

Class: Carbohydrate metabolism. Proteins placed by automatic annotation (unreviewed entries).

Member: aldose 1-epimerase (EC 5.1.3.3). Genes: galM (SO_0693, Q8EIY4)
  alpha-D-glucose = beta-D-glucose [RHEA:10264]
